Glyoxylate cycle in Heyndrickxia ginsengihumi

Class: Carbohydrate metabolism. Proteins placed by automatic annotation (unreviewed entries).

Sub-pathway: (S)-malate from isocitrate
Step 2 of 2: malate synthase (EC 2.3.3.9). Genes: aceB (G4D61_15150, A0A6M0PA37)
  glyoxylate + acetyl-CoA + H2O = (S)-malate + CoA + H(+) [RHEA:18181]
